A KEGG organism pathway
Organism: Trichogramma pretiosum (Eukaryotes > Animals > Insects > Hymenoptera)
Projected from a reference pathway through KEGG orthologs, so not all of it need apply to this organism.

Reactions:
- 2-Aminoethylphosphonate => CMP-2-aminoethylphosphonate. CTP + 2-Aminoethylphosphonate <=> Diphosphate + CMP-2-aminoethylphosphonate (R04247, EC 2.7.7.14). Catalysed by ethanolamine-phosphate cytidylyltransferase: Pect (106655100).
- CMP-2-aminoethylphosphonate => Diacylglyceryl-2-aminoethylphosphonate. CMP-2-aminoethylphosphonate + 1,2-Diacyl-sn-glycerol <=> CMP + Diacylglyceryl-2-aminoethylphosphonate (R04920, EC 2.7.8.1). Catalysed by ethanolaminephosphotransferase: 106654895; choline/ethanolamine phosphotransferase: bbc (106653204).
- N-Trimethyl-2-aminoethylphosphonate => CMP-N-trimethyl-2-aminoethylphosphonate. CTP + N-Trimethyl-2-aminoethylphosphonate <=> Diphosphate + CMP-N-trimethyl-2-aminoethylphosphonate (R02590, EC 2.7.7.15). Catalysed by choline-phosphate cytidylyltransferase: 106655615, 106655663.
- CMP-N-trimethyl-2-aminoethylphosphonate => Diacylglyceryl-N-trimethyl-2-aminoethylphosphonate. CMP-N-trimethyl-2-aminoethylphosphonate + 1,2-Diacyl-sn-glycerol <=> CMP + Diacylglyceryl-N-trimethyl-2-aminoethylphosphonate (R04922, EC 2.7.8.2). Catalysed by choline/ethanolamine phosphotransferase: bbc.

This pathway is Phosphonate and phosphinate metabolism - Trichogramma pretiosum.
KEGG pathway tpre00440
Class: Metabolism > Metabolism of other amino acids
